CTP biosynthesis via salvage pathway in Rheinheimera mesophila

Class: Pyrimidine metabolism. Proteins placed by automatic annotation (unreviewed entries).

Sub-pathway: CTP from cytidine
Step 1 of 3: uridine/cytidine kinase (EC 2.7.1.48). Genes: EIK76_08470 (A0A3P3QIC6)
  uridine + ATP = UMP + ADP + H(+) [RHEA:16825]
  cytidine + ATP = CMP + ADP + H(+) [RHEA:24674]
